L-arginine degradation via ADI pathway in Mobilitalea sibirica

Class: Amino-acid degradation. Proteins placed by automatic annotation (unreviewed entries).

Sub-pathway: carbamoyl phosphate from L-arginine
Step 1 of 2: arginine deiminase (EC 3.5.3.6). Genes: arcA (I5677_10805, A0A8J7KX61)
  L-arginine + H2O = L-citrulline + NH4(+) [RHEA:19597]
